Fe-Mo cofactor biosynthesis in Malaciobacter molluscorum LMG 25693

Class: Cofactor biosynthesis. Proteins placed by automatic annotation (unreviewed entries).

Other members. Genes: nifB (CPU12_05640, A0A2G1DJ94), CPU12_05595 (A0A2G1DJF8)
